MapMan bin: Chromatin organisation > post-translational histone modification > histone deacetylation > HD1 histone deacetylase family > class-I histone deacetylase activities
Species: Marchantia polymorpha
Database: MapMan bin assignment (PLAZA 5.0)
Identifier: 12.3.2.1.1
Parent bin: Chromatin organisation > post-translational histone modification > histone deacetylation > HD1 histone deacetylase family
Child terms with annotated genes: Chromatin organisation > post-translational histone modification > histone deacetylation > HD1 histone deacetylase family > class-I histone deacetylase activities > HDA9-PWR deacetylation complex (3); Chromatin organisation > post-translational histone modification > histone deacetylation > HD1 histone deacetylase family > class-I histone deacetylase activities > SNL-HDA19 histone deacetylase complex (7); Chromatin organisation > post-translational histone modification > histone deacetylation > HD1 histone deacetylase family > class-I histone deacetylase activities > histone deacetylase (HDA8) (3)

Chromatin organisation > post-translational histone modification > histone deacetylation > HD1 histone deacetylase family > class-I histone deacetylase activities > HDA9-PWR deacetylation complex (3):
Mapoly0128s0032, Mapoly0104s0042, Mapoly0001s0480

Chromatin organisation > post-translational histone modification > histone deacetylation > HD1 histone deacetylase family > class-I histone deacetylase activities > SNL-HDA19 histone deacetylase complex (7):
Mapoly0007s0276 Mapoly0024s0027 Mapoly0050s0019 Mapoly0076s0044 Mapoly0086s0082 Mapoly0107s0034 Mapoly0629s0001

Chromatin organisation > post-translational histone modification > histone deacetylation > HD1 histone deacetylase family > class-I histone deacetylase activities > histone deacetylase (HDA8) (3):
Mapoly0107s0034, Mapoly0128s0032, Mapoly0214s0003
